Glycine biosynthesis in Candidatus Magnetobacterium bavaricum

Class: Amino-acid biosynthesis. Proteins placed by automatic annotation (unreviewed entries).

Sub-pathway: glycine from L-serine
Step 1 of 1: glycine hydroxymethyltransferase (EC 2.1.2.1). Genes: glyA (MBAV_000595, A0A0F3H2N9)
  (6R)-5,10-methylene-5,6,7,8-tetrahydrofolate + glycine + H2O = (6S)-5,6,7,8-tetrahydrofolate + L-serine [RHEA:15481]
